AGORA2 Bacillus megaterium WSH 002: Peptide metabolism
Organism: Bacillus megaterium WSH 002
18 reactions and 7 genes.

reaction | equation | compartment | EC | gene rule | PMID
ALAASP1c: Hydrolysis of L-alanyl-L-aspartate | L-alanyl-L-aspartate + H2O ⇌ L-alanine + L-aspartate | cytosol | 3.4.11.23 | (BMWSH_RS24515 or BMWSH_RS17290 or BMWSH_RS23590) or BMWSH_RS01605 or BMWSH_RS04000 or BMWSH_RS14020 or BMWSH_RS17240 | -
ALAGLN1c: Hydrolysis of L-alanyl-L-glutamine | L-alanyl-L-glutamine + H2O ⇌ L-alanine + L-glutamine | cytosol | 3.4.11.23 | (BMWSH_RS23590 or BMWSH_RS24515 or BMWSH_RS17290) or BMWSH_RS01605 or BMWSH_RS04000 or BMWSH_RS14020 or BMWSH_RS17240 | -
ALAGLU1c: Hydrolysis of L-alanyl-L-glutamate | L-alanyl-L-glutamate + H2O ⇌ L-alanine + L-glutamate | cytosol | 3.4.11.23 | (BMWSH_RS24515 or BMWSH_RS17290 or BMWSH_RS23590) or BMWSH_RS01605 or BMWSH_RS04000 or BMWSH_RS14020 or BMWSH_RS17240 | -
ALAGLY1c: Hydrolysis of L-alanylglycine | L-alanylglycine + H2O ⇌ L-alanine + Glycine | cytosol | 3.4.11.23 | (BMWSH_RS24515 or BMWSH_RS17290 or BMWSH_RS23590) or BMWSH_RS01605 or BMWSH_RS04000 or BMWSH_RS14020 or BMWSH_RS17240 | -
ALAHIS1c: Hydrolysis of L-alanyl-L-histidine | L-alanyl-L-histidine + H2O ⇌ L-alanine + L-histidine | cytosol | 3.4.11.23 | (BMWSH_RS24515 or BMWSH_RS17290 or BMWSH_RS23590) or BMWSH_RS01605 or BMWSH_RS04000 or BMWSH_RS14020 or BMWSH_RS17240 | -
ALALEU1c: Hydrolysis of L-alanyl-L-leucine | L-alanyl-L-leucine + H2O ⇌ L-alanine + L-leucine | cytosol | 3.4.11.23 | (BMWSH_RS23590 or BMWSH_RS24515 or BMWSH_RS17290) or BMWSH_RS01605 or BMWSH_RS04000 or BMWSH_RS14020 or BMWSH_RS17240 | -
ALATHR1c: Hydrolysis of L-alanyl-L-threonine | L-alanyl-L-threonine + H2O ⇌ L-alanine + L-threonine | cytosol | 3.4.11.23 | (BMWSH_RS24515 or BMWSH_RS17290 or BMWSH_RS23590) or BMWSH_RS01605 or BMWSH_RS04000 or BMWSH_RS14020 or BMWSH_RS17240 | -
METALA1c: Hydrolysis of L-methionyl-L-alanine | H2O + L-methionyl-L-alanine ⇌ L-alanine + L-methionine | cytosol | 3.4.11.23 | (BMWSH_RS24515 or BMWSH_RS17290 or BMWSH_RS23590) or BMWSH_RS01605 or BMWSH_RS04000 or BMWSH_RS14020 or BMWSH_RS17240 | -
GLYMET1c: Hydrolysis of Glycyl-L-methionine | Glycyl-L-methionine + H2O ⇌ Glycine + L-methionine | cytosol | 3.4.11.23 | (BMWSH_RS17290 or BMWSH_RS24515 or BMWSH_RS23590) or BMWSH_RS01605 or BMWSH_RS04000 or BMWSH_RS14020 or BMWSH_RS17240 | -
GLYASN1c: Hydrolysis of Glycyl-L-asparagine | Glycyl-L-asparagine + H2O ⇌ L-asparagine + Glycine | cytosol | 3.4.11.23 | (BMWSH_RS17290 or BMWSH_RS24515 or BMWSH_RS23590) or BMWSH_RS01605 or BMWSH_RS04000 or BMWSH_RS14020 or BMWSH_RS17240 | -
GLYASP1c: Hydrolysis of Glycyl-L-aspartate | Glycyl-L-aspartate + H2O ⇌ L-aspartate + Glycine | cytosol | 3.4.11.23 | (BMWSH_RS24515 or BMWSH_RS17290 or BMWSH_RS23590) or BMWSH_RS01605 or BMWSH_RS04000 or BMWSH_RS14020 or BMWSH_RS17240 | -
GLYGLN1c: Hydrolysis of Glycyl-L-glutamine | Glycyl-L-glutamine + H2O ⇌ L-glutamine + Glycine | cytosol | 3.4.11.23 | (BMWSH_RS17290 or BMWSH_RS24515 or BMWSH_RS23590) or BMWSH_RS01605 or BMWSH_RS04000 or BMWSH_RS14020 or BMWSH_RS17240 | -
GLYGLU1c: Hydrolysis of Glycyl-L-glutamate | Glycyl-L-glutamate + H2O ⇌ L-glutamate + Glycine | cytosol | 3.4.11.23 | (BMWSH_RS23590 or BMWSH_RS17290 or BMWSH_RS24515) or BMWSH_RS01605 or BMWSH_RS04000 or BMWSH_RS14020 or BMWSH_RS17240 | -
GLYLEUHYDROc: Hydrolysis of Glycylleucine | Glycylleucine + H2O ⇌ Glycine + L-leucine | cytosol | 3.4.11.2 | (BMWSH_RS17290 or BMWSH_RS24515 or BMWSH_RS23590) or BMWSH_RS01605 or BMWSH_RS04000 or BMWSH_RS14020 or BMWSH_RS17240 | -
GLYPHEHYc: Hydrolysis of Glycylphenylalanine | Glycylphenylalanine + H2O ⇌ Glycine + L-phenylalanine | cytosol | 3.4.11.2 | (BMWSH_RS23590 or BMWSH_RS24515 or BMWSH_RS17290) or BMWSH_RS01605 or BMWSH_RS04000 or BMWSH_RS14020 or BMWSH_RS17240 | -
GLYPROPRO1c: Hydrolysis of Prolylglycine | Glycylproline + H2O ⇌ Glycine + L-proline | cytosol | 3.4.13.18 | (BMWSH_RS23590 or BMWSH_RS17290 or BMWSH_RS24515) or BMWSH_RS01605 or BMWSH_RS04000 or BMWSH_RS14020 or BMWSH_RS17240 | -
GLYTYR1c: Hydrolysis of Glycyl-L-tyrosine | Glycyl-L-tyrosine + H2O ⇌ Glycine + L-tyrosine | cytosol | 3.4.11.23 | (BMWSH_RS23590 or BMWSH_RS17290 or BMWSH_RS24515) or BMWSH_RS01605 or BMWSH_RS04000 or BMWSH_RS14020 or BMWSH_RS17240 | -
AMPTASEGC: Gly-Cys aminopeptidase | Gly-Cys + H2O → L-cysteine + Glycine | cytosol | - | (BMWSH_RS24515 or BMWSH_RS17290 or BMWSH_RS23590) or BMWSH_RS01605 or BMWSH_RS04000 or BMWSH_RS14020 or BMWSH_RS17240 | -